Arginine biosynthesis in Nordella HKS 07

Genome GCF_011046735.1 (Alphaproteobacteria); 12 of 12 orthologous groups present.

- ArgA, N-acetylglutamate synthase (COG1246; EC 2.3.1.1): G5V57_RS11665 (WP_165167679.1, 179 aa), G5V57_RS18970 (WP_165169123.1, 154 aa), G5V57_RS21780 (WP_165169642.1, 160 aa), G5V57_RS31715 (WP_165172877.1, 170 aa), G5V57_RS34635 (WP_246737745.1, 150 aa)
- ArgJ, Glutamate N-acetyltransferase (ornithine transacetylase) (COG1364; EC 2.3.1.1;EC 2.3.1.35): G5V57_RS04900 (WP_165166454.1, 413 aa)
- ArgB, N-acetylglutamate kinase (COG0548; EC 2.7.2.8): G5V57_RS18380 (WP_165169012.1, 298 aa)
- ArgC, N-acetyl-gamma-glutamylphosphate reductase (COG0002; EC 1.2.1.38): G5V57_RS26505 (WP_165171006.1, 346 aa)
- ArgD, Acetylornithine aminotransferase (COG0160; EC 2.6.1.11): G5V57_RS09775 (WP_165167312.1, 433 aa), G5V57_RS10300 (WP_165167411.1, 780 aa), G5V57_RS19455 (WP_165169217.1, 1015 aa), G5V57_RS19500 (WP_206530319.1, 433 aa), G5V57_RS27625 (WP_165171440.1, 436 aa), G5V57_RS29550 (WP_165172111.1, 434 aa)
- ArgD, Acetylornithine aminotransferase (COG4992; EC 2.6.1.11;EC 2.6.1.17): G5V57_RS01700 (WP_165165906.1, 436 aa), G5V57_RS15125 (WP_206530309.1, 398 aa), G5V57_RS22005 (WP_246737716.1, 437 aa)
- ArgE, Acetylornithine deacetylase (COG0624; EC 3.5.1.16): G5V57_RS02585 (WP_165166060.1, 420 aa), G5V57_RS04370 (WP_165166369.1, 395 aa), G5V57_RS06175 (WP_165166676.1, 408 aa), G5V57_RS07335 (WP_165166890.1, 414 aa), G5V57_RS15105 (WP_165168338.1, 386 aa), G5V57_RS15835 (WP_165168549.1, 408 aa), G5V57_RS16090 (WP_165168623.1, 415 aa), G5V57_RS18405 (WP_165169017.1, 387 aa), G5V57_RS19145 (WP_165169158.1, 385 aa), G5V57_RS19860 (WP_165169289.1, 407 aa), G5V57_RS19940 (WP_165169301.1, 396 aa), G5V57_RS21295 (WP_165169557.1, 472 aa), G5V57_RS21300 (WP_165169558.1, 465 aa), G5V57_RS22125 (WP_165169706.1, 415 aa), G5V57_RS26485 (WP_165170993.1, 400 aa)
- CarA, Carbamoylphosphate synthase small subunit (COG0505; EC 6.3.5.5): G5V57_RS00590 (WP_165165668.1, 411 aa)
- CarB, Carbamoylphosphate synthase large subunit (COG0458; EC 6.3.5.5): G5V57_RS00665 (WP_165165692.1, 1127 aa), G5V57_RS20790 (WP_165174203.1, 329 aa)
- ArgF, Ornithine carbamoyltransferase (COG0078; EC 2.1.3.3): G5V57_RS15120 (WP_165168344.1, 311 aa)
- ArgG, Argininosuccinate synthase (COG0137; EC 6.3.4.5): G5V57_RS10320 (WP_165167414.1, 407 aa)
- ArgH, Argininosuccinate lyase (COG0165; EC 4.3.2.1): G5V57_RS10675 (WP_165167479.1, 460 aa)
